Organism: Pectobacterium carotovorum subsp. carotovorum PC1. Proteins placed by automatic annotation (unreviewed entries).

Sub-pathway: acetyl-CoA from acetate
Step 2 of 2: phosphate acetyltransferase (EC 2.3.1.8). Genes: PC1_2781 (C6DA55)
  acetyl-CoA + phosphate = acetyl phosphate + CoA [RHEA:19521]

Pathway: acetyl-CoA biosynthesis (metabolic intermediate biosynthesis) in Pectobacterium carotovorum subsp. carotovorum PC1.
